Organism: Pseudomonas nabeulensis. Proteins placed by automatic annotation (unreviewed entries).

Sub-pathway: 2,5-dioxopentanoate from D-glucarate
Step 1 of 2: glucarate dehydratase (EC 4.2.1.40). Genes: gudD (DYL61_27440, A0A4Z0AIM1)
  D-glucarate = 5-dehydro-4-deoxy-D-glucarate + H2O [RHEA:14573]
Step 2 of 2: 5-dehydro-4-deoxyglucarate dehydratase (EC 4.2.1.41). Genes: kdgD (DYL61_07225, A0A4Z0B7K4)
  5-dehydro-4-deoxy-D-glucarate + H(+) = 2,5-dioxopentanoate + CO2 + H2O [RHEA:24608]

Pathway: D-glucarate degradation (carbohydrate acid metabolism) in Pseudomonas nabeulensis.
